# Protein modification > phosphorylation > CMGC protein kinase superfamily > protein kinase (SRPK)

Organism: Cardamine hirsuta
Source: MapMan bin assignment (PLAZA 5.0)

Genes assigned to this bin (5):
CARHR190730, CARHR107700, CARHR243830, CARHR162920, CARHR151190

Identifier: 18.4.3.5
Parent bin: Protein modification > phosphorylation > CMGC protein kinase superfamily
